Organism: Physcomitrium patens
Source: MapMan bin assignment (MapMan store resource 542)

Genes assigned to this bin (2):
- pp3c5_9590v3.1
- pp3c6_22940v3.1

MapMan bin: Lipid metabolism > fatty acid metabolism > fatty acid desaturation > front-end desaturation > clade-II delta-6 fatty acid desaturase
Identifier: 5.1.7.4.1
Parent bin: Lipid metabolism > fatty acid metabolism > fatty acid desaturation > front-end desaturation
